Reactions with no subsystem in Polaribacter irgensii 23 P
Subsystem of EMBL GEMs Polaribacter irgensii 23 P, a genome-scale metabolic model of Polaribacter irgensii 23 P. It holds 17 reactions and 13 genes.

1. Oxygen Independent coproporphyrinogen-III oxidase (CPPPGOAN2_1)
   2 S-Adenosyl-L-methionine + Coproporphyrinogen III + 2 NADPH + 2 Ferredoxin (oxidized form 4:2) -> 2 CO2 + 2 5'-Deoxyadenosine + 2 H+ + 2 L-Methionine + 2 NADP+ + Protoporphyrinogen IX + 2 Ferredoxin (reduced form 4:2)  (cytosol)
   Genes: WP_004568932.1

2. Biomass reaction (Growth)
   0.000215957 10-Formyltetrahydrofolate + 0.497466 L-Alanine + 0.000215957 S-Adenosyl-L-methionine + 0.286451 L-Arginine + 0.233442 L-Asparagine + 0.233442 L-Aspartate + 52.4155 ATP + 0.00504062 Calcium + 0.00504062 Chloride + 0.000557809 CoA + 9.68419e-05 Co2+ + 0.129292 CTP + 0.000686609 Cu2+ + 0.0886878 L-Cysteine + 0.0253397 DATP + 0.0261638 DCTP + 0.0261638 DGTP + 0.0253397 DTTP + 0.000215957 FAD + 0.00650293 Fe2+ + 0.00756142 Fe3+ + 0.254849 L-Glutamine + 0.254849 L-Glutamate + 0.59329 Glycine + 0.208303 GTP + 47.0666 H2O + 0.0917461 L-Histidine + 0.281354 L-Isoleucine + 0.189029 Potassium + 0.436303 L-Leucine + 0.332324 L-Lysine + 0.148832 L-Methionine + 0.00840103 Magnesium + 0.000215957 5,10-Methylenetetrahydrofolate + 0.000669178 Mn2+ + 9.68419e-05 Menaquinol 8 + 0.00177318 NAD+ + 0.000432883 NADP+ + 0.179414 L-Phenylalanine + 0.214074 L-Proline + 0.000215957 Pyridoxal 5'-phosphate + 0.000215957 Riboflavin + 0.208977 L-Serine + 0.004201 Sulfate + 0.000215957 5,6,7,8-Tetrahydrofolate + 0.000215957 Thiamine diphosphate + 0.245675 L-Threonine + 0.0550478 L-Tryptophan + 0.133541 L-Tyrosine + 0.0968419 Undecaprenyl-diphospho-N-acetylmuramoyl-(N-acetylglucosamine)-L-ala-D-glu-meso-2,6-diaminopimeloyl-D-ala-D-ala + 0.139553 UTP + 0.409798 L-Valine + 0.000330231 Zinc -> 52.2462 ADP + 52.2462 H+ + 52.242 Phosphate + 0.749462 Diphosphate  (cytosol)

3. CYSS2, EC 2.5.1.47
   O-Acetyl-L-serine + Thiosulfate -> Acetate + S-Sulfo-L-cysteine  (cytosol)
   Genes: WP_004569029.1

4. Cysteine transaminase irreversible (CYSTAi), EC 2.6.1.3
   L-Glutamate + Mercaptopyruvate -> 2-Oxoglutarate + L-Cysteine  (cytosol)

5. 3 hydroxyacyl CoA dehydratase  3 hydroxydodecanoyl CoA (ECOAH5_2)
   (S)-3-Hydroxydodecanoyl-CoA <-> H2O + Trans Dodec 2 enoyl CoA  (cytosol)
   Genes: WP_004568941.1

6. Glutathione peroxidase (GTHPe_1)
   Oxidized glutathione + 2 H2O <-> 2 Reduced glutathione + Hydrogen peroxide  (extracellular space)
   Genes: WP_004569978.1

7. 3 hydroxyacyl CoA dehydrogenase  acetoacetyl CoA (HACD1_2)
   Acetoacetyl-CoA + H+ + NADH <-> NAD+ + S 3 Hydroxybutyryl CoA  (cytosol)
   Genes: WP_004570000.1 or WP_004570968.1

8. 3 hydroxyacyl CoA dehydratase  3 hydroxybutanoyl CoA (ECOAH1_2)
   S 3 Hydroxybutyryl CoA <-> Crotonoyl-CoA + H2O  (cytosol)
   Genes: WP_004568941.1

9. Hydroxymethylglutaryl CoA synthase (ir) (HMGCOASi), EC 2.3.3.10
   Acetoacetyl-CoA + Acetyl-CoA + H2O -> CoA + H+ + Hydroxymethylglutaryl CoA  (cytosol)

10. Hydroxymethylglutaryl CoA reductase (ir) (HMGCOARi), EC 1.1.1.34
   2 H+ + 2 NADPH + Hydroxymethylglutaryl CoA -> CoA + 2 NADP+ + R Mevalonate  (cytosol)
   Genes: WP_018942477.1

11. IMP cyclohydrolase (ICH), EC 3.5.4.10
   5-Formamido-1-(5-phospho-D-ribosyl)imidazole-4-carboxamide -> H2O + IMP  (cytosol)
   Genes: WP_004569759.1

12. Acetohydroxy acid isomeroreductase (KARA1i), EC 1.1.1.86
   (S)-2-Acetolactate + H+ + NADPH -> (R)-2,3-Dihydroxy-3-methylbutanoate + NADP+  (cytosol)
   Genes: WP_004569728.1

13. Phosphoglycerate kinase (PGK_1)
   3-Phospho-D-glyceroyl phosphate + ADP <-> 3-Phospho-D-glycerate + ATP  (cytosol)
   Genes: WP_004569606.1

14. Phosphoglycerate mutase (PGM_1), EC 5.4.2.12
   3-Phospho-D-glycerate <-> D-Glycerate 2-phosphate  (cytosol)
   Genes: WP_026288405.1

15. Cystathionine g lyase (CYSTGL_1)
   H2O + L Cystathionine -> 2-Oxobutanoate + L-Cysteine + Ammonium  (cytosol)
   Genes: WP_004569863.1

16. Cystathionine b lyase (CYSTL_1)
   H2O + L Cystathionine -> L-Homocysteine + Ammonium + Pyruvate  (cytosol)
   Genes: WP_004570962.1

17. Cystathionine b synthase (CYSTS_2)
   L-Homocysteine + L-Serine -> H2O + L Cystathionine  (cytosol)

Genes: WP_004568932.1, WP_004569029.1, WP_004569863.1, WP_004570962.1, WP_004568941.1, WP_004569978.1, WP_004570000.1, WP_004570968.1, WP_018942477.1, WP_004569759.1, WP_004569728.1, WP_004569606.1, WP_026288405.1